Organism: Capsicum annuum
Source: MapMan bin assignment (PLAZA 5.0)

Component (6):
CAN.G162.29, CAN.G36.29, CAN.G1582.1, CAN.G960.75, CAN.G2319.1, CAN.G941.4

MapMan bin: DNA damage response > homologous recombination repair (HR) > BRCA1-BARD1 DNA-damage response heterodimer
Identifier: 14.3.1
Parent bin: DNA damage response > homologous recombination repair (HR)
Child terms with annotated genes: DNA damage response > homologous recombination repair (HR) > BRCA1-BARD1 DNA-damage response heterodimer > component BRCA1/BARD1 (6)
